# Chromatin organisation > histone chaperone activities > CAF1 histone chaperone complex > component CAF1a/FAS1

Organism: Chlamydomonas reinhardtii
Source: MapMan bin assignment (PLAZA 5.0)

Genes assigned to this bin (1):
- CHLRE_12g550152v5 (uncharacterized protein)

Identifier: 12.2.1.1
Parent bin: Chromatin organisation > histone chaperone activities > CAF1 histone chaperone complex
